Organism: Chenopodium quinoa
Source: MapMan bin assignment (MapMan store resource 546)

Genes assigned to this bin (18):
aur62007168-ra, aur62013731-ra, aur62015592-ra, aur62018838-ra, aur62023422-ra, aur62034185-ra, aur62037968-ra, aur62038450-ra, aur62038452-ra, aur62041194-ra, aur62041196-ra, aur62042016-ra, aur62042091-ra, aur62042156-ra, aur62042511-ra, aur62043083-ra, aur62043362-ra, aur62043406-ra

MapMan bin: Solute transport > carrier-mediated transport > APC superfamily > APC family > cationic amino acid transporter (CAT)
Identifier: 24.2.3.5.2
Parent bin: Solute transport > carrier-mediated transport > APC superfamily > APC family
